MapMan bin: Coenzyme metabolism > molybdenum cofactor biosynthesis > modification > molybdopterin sulfurase (ABA3)
Species: Coffea canephora
Database: MapMan bin assignment (PLAZA 5.0)
Identifier: 7.1.4.1
Parent bin: Coenzyme metabolism > molybdenum cofactor biosynthesis > modification

Genes assigned to this bin (1):
- Cc05_g16200
